Pathway: Naphthalene degradation - Limimaricola variabilis
KEGG pathway lvr00626
Organism: Limimaricola variabilis (Prokaryotes > Bacteria > Alphaproteobacteria > Limimaricola)
Projected from a reference pathway through KEGG orthologs, so not all of it need apply to this organism.
Class: Metabolism > Xenobiotics biodegradation and metabolism

## Reactions
  1-Hydroxymethylnaphthalene => 1-Naphthaldehyde. 1-Hydroxymethylnaphthalene + NAD+ <=> 1-Naphthaldehyde + NADH + H+ (R06917, EC 1.1.1.1). Catalysed by S-(hydroxymethyl)glutathione dehydrogenase / alcohol dehydrogenase: T8T21_11835.
  (2-Naphthyl)methanol => 2-Naphthaldehyde. (2-Naphthyl)methanol + NAD+ <=> 2-Naphthaldehyde + NADH + H+ (R06927, EC 1.1.1.1). Catalysed by S-(hydroxymethyl)glutathione dehydrogenase / alcohol dehydrogenase: T8T21_11835.
